A KEGG organism pathway
Organism: Candidatus Beckwithbacteria bacterium GW2011_GWC1_49_16 (Prokaryotes > Bacteria > Bacteria incertae sedis > Bacteria candidate phyla)
Derived from the reference map by orthology, which does not show that the pathway is active here.

## Reaction sequence 1
(1) D-Fructose 6-phosphate <=> D-Mannose 6-phosphate. D-Mannose 6-phosphate <=> D-Fructose 6-phosphate (R00772, EC 5.3.1.8). Catalysed by glucose/mannose-6-phosphate isomerase: UY43_C0001G0523.
(2) D-Mannose 6-phosphate <=> D-Mannose 1-phosphate (R01818, EC 5.4.2.8). Catalysed by phosphomannomutase: glmM (UY43_C0001G0524).
(3) D-Mannose 1-phosphate <=> GDP-mannose. GTP + D-Mannose 1-phosphate <=> Diphosphate + GDP-mannose (R00885, EC 2.7.7.13). Catalysed by mannose-1-phosphate guanylyltransferase: UY43_C0001G0760, UY43_C0001G0764; mannose-1-phosphate guanylyltransferase: UY43_C0001G0649.
(4) GDP-mannose => GDP-4-dehydro-6-deoxy-D-mannose. GDP-mannose <=> GDP-4-dehydro-6-deoxy-D-mannose + H2O (R00888, EC 4.2.1.47). Catalysed by GDPmannose 4,6-dehydratase: UY43_C0001G0776, UY43_C0001G0777.
(5) GDP-4-dehydro-6-deoxy-D-mannose => GDP-4-amino-4,6-dideoxy-alpha-D-mannose. GDP-4-amino-4,6-dideoxy-alpha-D-mannose + 2-Oxoglutarate <=> GDP-4-dehydro-6-deoxy-D-mannose + L-Glutamate (R10460, EC 2.6.1.102). Catalysed by perosamine synthetase: UY43_C0001G0726, UY43_C0001G0701, UY43_C0001G0710.

## Reaction sequence 2
(1) UDP-glucose => UDP-glucuronate. UDP-glucose + H2O + 2 NAD+ <=> UDP-glucuronate + 2 NADH + 2 H+ (R00286, EC 1.1.1.22). Catalysed by UDPglucose 6-dehydrogenase: UY43_C0001G0778.
(2) UDP-glucuronate <=> UDP-D-galacturonate (R01385, EC 5.1.3.6). Catalysed by UDP-glucuronate 4-epimerase: UY43_C0001G0667.

## Reaction sequence 3 (genes listed for only part of it)
(1) D-Fructose 6-phosphate => D-Glucosamine 6-phosphate. L-Glutamine + D-Fructose 6-phosphate <=> L-Glutamate + D-Glucosamine 6-phosphate (R00768, EC 2.6.1.16). Catalysed by glutamine---fructose-6-phosphate transaminase (isomerizing): UY43_C0001G0621.
(2) D-Glucosamine 6-phosphate <=> alpha-D-Glucosamine 1-phosphate. Reaction R02060. No gene is listed for this step.
(3) alpha-D-Glucosamine 1-phosphate => N-Acetyl-alpha-D-glucosamine 1-phosphate. Acetyl-CoA + alpha-D-Glucosamine 1-phosphate <=> CoA + N-Acetyl-alpha-D-glucosamine 1-phosphate (R05332, EC 2.3.1.157). Catalysed by bifunctional UDP-N-acetylglucosamine pyrophosphorylase / glucosamine-1-phosphate N-acetyltransferase: UY43_C0001G0625.
(4) N-Acetyl-alpha-D-glucosamine 1-phosphate => UDP-N-acetyl-alpha-D-glucosamine. UTP + N-Acetyl-alpha-D-glucosamine 1-phosphate <=> Diphosphate + UDP-N-acetyl-alpha-D-glucosamine (R00416, EC 2.7.7.23). Catalysed by bifunctional UDP-N-acetylglucosamine pyrophosphorylase / glucosamine-1-phosphate N-acetyltransferase: UY43_C0001G0625.
(5) UDP-N-acetyl-alpha-D-glucosamine => UDP-N-acetyl-3-(1-carboxyvinyl)-D-glucosamine. Phosphoenolpyruvate + UDP-N-acetyl-alpha-D-glucosamine <=> UDP-N-acetyl-3-(1-carboxyvinyl)-D-glucosamine + Orthophosphate (R00660, EC 2.5.1.7). Catalysed by UDP-N-acetylglucosamine 1-carboxyvinyltransferase: ine1 (UY43_C0001G0622).
(6) UDP-N-acetyl-3-(1-carboxyvinyl)-D-glucosamine => UDP-N-acetylmuramate. UDP-N-acetylmuramate + NAD+ <=> UDP-N-acetyl-3-(1-carboxyvinyl)-D-glucosamine + NADH + H+ (R03191, EC 1.3.1.98). Catalysed by UDP-N-acetylmuramate dehydrogenase: UY43_C0001G0623. Alternatively: UDP-N-acetylmuramate + NADP+ <=> UDP-N-acetyl-3-(1-carboxyvinyl)-D-glucosamine + NADPH + H+ (R03192, EC 1.3.1.98). Catalysed by UDP-N-acetylmuramate dehydrogenase: UY43_C0001G0623.

## Further reactions
* D-Glucose 1-phosphate <=> UDP-glucose. UTP + D-Glucose 1-phosphate <=> Diphosphate + UDP-glucose (R00289, EC 2.7.7.9). Catalysed by UTP--glucose-1-phosphate uridylyltransferase: UY43_C0001G0301.
* UDP-glucuronate => UDP-D-xylose. UDP-glucuronate <=> UDP-D-xylose + CO2 (R01384, EC 4.1.1.35). Catalysed by UDP-glucuronate decarboxylase: UY43_C0001G0666.
* UDP-glucose <=> UDP-alpha-D-galactose (R00291, EC 5.1.3.2). Catalysed by UDP-glucose 4-epimerase: UY43_C0001G0741, UY43_C0001G0864, galE (UY43_C0001G0679).
* alpha-D-Glucose 6-phosphate <=> beta-D-Fructose 6-phosphate (R02740, EC 5.3.1.9). Catalysed by glucose/mannose-6-phosphate isomerase: UY43_C0001G0523.
* alpha-D-Glucose 6-phosphate <=> D-Fructose 6-phosphate (R13199, EC 5.3.1.9). Catalysed by glucose/mannose-6-phosphate isomerase: UY43_C0001G0523.
* GDP-L-fucose <=> GDP-4-dehydro-6-deoxy-D-mannose. GDP-L-fucose + NADP+ <=> GDP-4-dehydro-6-deoxy-D-mannose + NADPH + H+ (R05692, EC 1.1.1.271). Catalysed by GDP-L-fucose synthase: wcaG (UY43_C0001G0700).

## Other genes on the map
* UY43_C0001G0708: UDP-N-acetyl-D-glucosamine 2-epimerase [K18429; EC 3.2.1.184]
* UY43_C0001G0714: acylneuraminate cytidylyltransferase, N-acylneuraminate cytidylyltransferase [K18431; EC 2.7.7.82]
* UY43_C0001G0736: GDP-D-mannose dehydratase [K15856; EC 1.1.1.281]
* UY43_C0001G0086: Oxidoreductase FAD-binding domain-containing protein, Na+-transporting NADH:ubiquinone oxidoreductase subunit F [K00523; EC 1.17.1.1]

The pathway described above: Amino sugar and nucleotide sugar metabolism - Candidatus Beckwithbacteria bacterium GW2011_GWC1_49_16
KEGG pathway mib00520
Class: Metabolism > Glycan biosynthesis and metabolism

## Modules complete in this genome
* UDP-GlcA/GalA biosynthesis, UDP-Glc => UDP-GlcA => UDP-GalA (M00999)
* GDP-D-Rha4N biosynthesis, Fru-6P => GDP-D-Rha4N (M01006)
* GDP-Man biosynthesis, Fru-6P => GDP-Man (M01000)
